# Oxidative phosphorylation - Buttiauxella agrestis
KEGG pathway bage00190
Organism: Buttiauxella agrestis (Prokaryotes > Bacteria > Enterobacteria > Buttiauxella)
Genes are placed on KEGG's reference pathway by orthology. The organism may not use every step.
Only part of this genome's gene assignments is listed here.
Class: Metabolism > Energy metabolism

## Reactions
  Succinate + Quinone => Fumarate + Hydroquinone. Quinone + Succinate <=> Hydroquinone + Fumarate (R02164, EC 1.3.5.1). Catalysed by succinate dehydrogenase flavoprotein subunit: BADSM9389_12790; succinate dehydrogenase iron-sulfur subunit: BADSM9389_12800; succinate dehydrogenase cytochrome b subunit: sdhC (BADSM9389_12770); succinate dehydrogenase membrane anchor subunit: BADSM9389_12780; succinate dehydrogenase flavoprotein subunit: BADSM9389_37420; succinate dehydrogenase iron-sulfur subunit: BADSM9389_37430; succinate dehydrogenase subunit C: frdC (BADSM9389_37440); succinate dehydrogenase subunit D: frdD (BADSM9389_37450).
  Ubiquinone + NADH + H+ => Ubiquinol + NAD+. Ubiquinone + NADH + H+ + 4 H+ <=> Ubiquinol + NAD+ + 4 H+ (R11945, EC 7.1.1.2). Catalysed by NADH-quinone oxidoreductase subunit A: BADSM9389_12560; NADH-quinone oxidoreductase subunit B: BADSM9389_12570; NADH-quinone oxidoreductase subunit E: nuoE (BADSM9389_12590); NADH-quinone oxidoreductase subunit F: BADSM9389_12600; NADH-quinone oxidoreductase subunit G: nuoG (BADSM9389_12610); NADH-quinone oxidoreductase subunit H: BADSM9389_12620; NADH-quinone oxidoreductase subunit I: nuoI (BADSM9389_12630); NADH-quinone oxidoreductase subunit J: BADSM9389_12640; NADH-quinone oxidoreductase subunit K: nuoK (BADSM9389_12650); NADH-quinone oxidoreductase subunit L: BADSM9389_12660; NADH-quinone oxidoreductase subunit M: BADSM9389_12670; NADH-quinone oxidoreductase subunit N: nuoN (BADSM9389_12680); NADH-quinone oxidoreductase subunit C/D: BADSM9389_12580.

## Other genes on the map
  cydA (BADSM9389_12910): cytochrome bd-I ubiquinol oxidase subunit CydA [K00425; EC 7.1.1.7]
  BADSM9389_20980: cytochrome ubiquinol oxidase subunit I [K00425; EC 7.1.1.7]
  BADSM9389_12920: cytochrome d ubiquinol oxidase subunit II [K00426; EC 7.1.1.7]
  BADSM9389_20970: cytochrome d ubiquinol oxidase subunit II [K00426; EC 7.1.1.7]
  ppk1 (BADSM9389_11060): polyphosphate kinase 1 [K00937; EC 2.7.4.1]
  BADSM9389_36880: inorganic diphosphatase [K01507; EC 3.6.1.1]
  atpA (BADSM9389_41890): F0F1 ATP synthase subunit alpha [K02111; EC 7.1.2.2, 7.2.2.1]
  atpD (BADSM9389_41910): F0F1 ATP synthase subunit beta [K02112; EC 7.1.2.2, 7.2.2.1]
  BADSM9389_41920: F0F1 ATP synthase subunit epsilon [K02114]
  BADSM9389_32160: protoheme IX farnesyltransferase [K02257; EC 2.5.1.141]
  BADSM9389_32120: cytochrome o ubiquinol oxidase subunit II [K02297; EC 7.1.1.3]
  BADSM9389_32130: cytochrome o ubiquinol oxidase subunit I [K02298; EC 7.1.1.3]
  BADSM9389_25480: NAD(P)/FAD-dependent oxidoreductase [K03885; EC 1.6.5.9]
  BADSM9389_11020: inorganic pyrophosphatase [K15986; EC 3.6.1.1]

## Modules complete in this genome
  Fumarate reductase, prokaryotes (M00150)
  NADH:quinone oxidoreductase, prokaryotes (M00144)
  Succinate dehydrogenase, prokaryotes (M00149)
  F-type ATPase, prokaryotes and chloroplasts (M00157)
